DTDP-L-rhamnose biosynthesis in Bergeyella cardium

Class: Carbohydrate biosynthesis. Proteins placed by automatic annotation (unreviewed entries).

Member: dTDP-4-dehydrorhamnose 3,5-epimerase (EC 5.1.3.13). Genes: rfbC (DBX24_06495, A0A6P1QUZ0)
  dTDP-4-dehydro-6-deoxy-alpha-D-glucose = dTDP-4-dehydro-beta-L-rhamnose [RHEA:16969]
Member: dTDP-4-dehydrorhamnose reductase (EC 1.1.1.133). Genes: rfbD (DBX24_03335, A0A6P1QS71)
  dTDP-beta-L-rhamnose + NADP(+) = dTDP-4-dehydro-beta-L-rhamnose + NADPH + H(+) [RHEA:21796]
